Organism: Yoonia litorea. Proteins placed by automatic annotation (unreviewed entries).

Member: dTDP-4-dehydrorhamnose 3,5-epimerase (EC 5.1.3.13). Genes: SAMN05444714_2240 (A0A1I6MV84)
  dTDP-4-dehydro-6-deoxy-alpha-D-glucose = dTDP-4-dehydro-beta-L-rhamnose [RHEA:16969]
Member: dTDP-4-dehydrorhamnose reductase (EC 1.1.1.133). Genes: SAMN05444714_2242 (A0A1I6MVC3)
  dTDP-beta-L-rhamnose + NADP(+) = dTDP-4-dehydro-beta-L-rhamnose + NADPH + H(+) [RHEA:21796]

Pathway: dTDP-L-rhamnose biosynthesis (carbohydrate biosynthesis) in Yoonia litorea.
